Bacterial secretion system - Candidatus Kinetoplastidibacterium blastocrithidiae (ex Strigomonas culicis)
KEGG pathway kbl03070
Organism: Candidatus Kinetoplastidibacterium blastocrithidiae (ex Strigomonas culicis) (Prokaryotes > Bacteria > Betaproteobacteria > Kinetoplastidibacterium)
The steps and any description are KEGG's general ones. This genome's genes are matched to them by orthology.
Class: Environmental Information Processing > Membrane transport

## Genes
  secD (CKBE_00281): preprotein translocase subunit SecD [K03072]
  secF (CKBE_00280): preprotein translocase subunit SecF [K03074]
  secE (CKBE_00161): preprotein translocase subunit SecE [K03073]
  CKBE_00620: preprotein translocase subunit SecG [K03075]
  CKBE_00130: preprotein translocase subunit SecY [K03076]
  CKBE_00282: preprotein translocase subunit YajC [K03210]
  yidC (CKBE_00166): preprotein translocase subunit YidC [K03217]
  secA (CKBE_00680): preprotein translocase subunit SecA [K03070; EC 7.4.2.8]
  ftsY (CKBE_00396): fused signal recognition particle receptor [K03110]
  secB (CKBE_00052): preprotein translocase subunit SecB [K03071]
  CKBE_00246: signal recognition particle subunit SRP54 [K03106; EC 3.6.5.4]
